Pathway: Streptomycin biosynthesis - Mycobacterium saskatchewanense
KEGG pathway msak00521
Organism: Mycobacterium saskatchewanense (Prokaryotes > Bacteria > Actinomycetota > Mycobacterium)
Genes are placed on KEGG's reference pathway by orthology. The organism may not use every step.
Class: Metabolism > Biosynthesis of other secondary metabolites

dTDP-L-Rha biosynthesis, Glc-1P => dTDP-L-Rha (module M00793, complete in this genome):
1) D-Glucose 1-phosphate => dTDP-glucose. dTTP + D-Glucose 1-phosphate <=> Diphosphate + dTDP-glucose (R02328, EC 2.7.7.24). Catalysed by glucose-1-phosphate thymidylyltransferase: rmlA (MSAS_40950).
2) dTDP-glucose => dTDP-4-oxo-6-deoxy-D-glucose. dTDP-glucose <=> dTDP-4-oxo-6-deoxy-D-glucose + H2O (R06513, EC 4.2.1.46). Catalysed by dTDP-glucose 4,6-dehydratase: rfbB (MSAS_50160), rmlB (MSAS_45760).
3) dTDP-4-oxo-6-deoxy-D-glucose <=> dTDP-4-dehydro-beta-L-rhamnose (R06514, EC 5.1.3.13). Catalysed by dTDP-4-dehydrorhamnose 3,5-epimerase: rmlC (MSAS_45750).
4) dTDP-4-dehydro-beta-L-rhamnose => dTDP-L-rhamnose. dTDP-L-rhamnose + NADP+ <=> dTDP-4-dehydro-beta-L-rhamnose + NADPH + H+ (R02777, EC 1.1.1.133). Catalysed by dTDP-4-dehydrorhamnose reductase: rmlD (MSAS_48270).

Further reactions:
* D-Glucose 1-phosphate <=> D-Glucose 6-phosphate (R08639, EC 5.4.2.2). Catalysed by phosphoglucomutase: pgmA (MSAS_51340).
* D-Glucose 6-phosphate <=> 1D-myo-Inositol 3-phosphate (R07324, EC 5.5.1.4). Catalysed by myo-inositol-1-phosphate synthase: MSAS_34160.
* 1D-myo-Inositol 3-phosphate => myo-Inositol. 1D-myo-Inositol 3-phosphate + H2O <=> myo-Inositol + Orthophosphate (R01187, EC 3.1.3.25). Catalysed by myo-inositol-1(or 4)-monophosphatase: suhB (MSAS_55910), impA (MSAS_03800), MSAS_34320.
* D-Glucose => D-Glucose 6-phosphate. ATP + D-Glucose <=> ADP + D-Glucose 6-phosphate (R00299, EC 2.7.1.2). Catalysed by glucokinase: MSAS_44250.

Modules complete in this genome:
* dTDP-L-Rha biosynthesis, Glc-1P => dTDP-L-Rha (M00793)
